oleate biosynthesis I (plants)

Organism: Anacardium occidentale
Source: CashewCyc enzyme list, placed on PMN pathways by enzyme name (computationally predicted pathway/genome database)

Identifier: PWY-5147
Synonyms: stearoyl-ACP desaturation pathway
Pathway class: Oleate Biosynthesis
Part of: superpathway of fatty acid biosynthesis II (plant)
Linked pathways: a stearoyl-[acp] -> stearate biosynthesis II (bacteria and plants)
Evidence in the reference record: computational

Summary (from the reference record of this pathway):
In most plants, the primary products of the fatty acid biosynthesis pathway (fatty acid elongation -- saturated) are palmitoyl-ACP (16:0-ACP) and stearoyl-ACP (18:0-ACP) which give rise to the two commonly found saturated fatty acids palmitate (16:0) and stearate (18:0) respectively. In addition to saturated fatty acids, plants also produce a large amount of unsaturated fatty acids such as 16:1, 16:2, 16:3, 18:1, 18:2, and 18:3. Stearoyl-ACP desaturase (a delta9 desaturase) is ubiquitous to plants. It introduces the first double bond to stearoyl-ACP in generating oleoyl-ACP (18:1-ACP) which gives rise to oleate (18:1), the most common mono-unsaturated fatty acid. After free oleate and palmitate have been incorporated into lipids, additional double bounds are inserted to give rise to 16:1, 16:2, 16:3, 18:2, and 18:3 unsaturated fatty acids (glycolipid desaturation, phospholipid desaturation).

Reaction steps:
1. a stearoyl-[acp] + 2 reduced ferredoxin [iron-sulfur] cluster + dioxygen + 2 H+ => an oleoyl-[acp] + 2 oxidized ferredoxin [iron-sulfur] cluster + 2 H2O (EC 1.14.19.2; RXN-7903)
   enzyme: stearoyl-[acyl-carrier-protein] 9-desaturase, encoded by Anaoc.0014s0113, Anaoc.0014s0114, Anaoc.0009s1054, Anaoc.0012s0259, Anaoc.0032s0029, Anaoc.0032s0030, Anaoc.0032s0032, Anaoc.0032s0033, Anaoc.0032s0034, Anaoc.0240s0002
2. an oleoyl-[acp] + H2O => a soluble [acyl-carrier protein] + oleate + H+ (EC 3.1.2.14; 3.1.2.14-RXN)
   enzyme: Oleoyl-[acyl-carrier-protein] hydrolase, encoded by Anaoc.0736s0001, Anaoc.0767s0004, Anaoc.0002s0095, Anaoc.0003s2051, Anaoc.0002s1428, Anaoc.0002s1213, Anaoc.0006s1102, Anaoc.0019s0388, Anaoc.0011s0862, Anaoc.0004s1220, Anaoc.0207s0005, Anaoc.0013s0568, Anaoc.0004s1219, Anaoc.1337s0002
3. oleate + coenzyme A + ATP => oleoyl-CoA + AMP + diphosphate (EC 6.2.1.3; RXN-9644)
   enzyme: acyl-CoA synthetase, encoded by Anaoc.0008s0478, Anaoc.1356s0003, Anaoc.0012s0360, Anaoc.0003s1480, Anaoc.0002s1706, Anaoc.0834s0012, Anaoc.0006s1561, Anaoc.0011s0472, Anaoc.0015s0160, Anaoc.0005s2072, Anaoc.0009s0941

Genes (35): Anaoc.0014s0113, Anaoc.0014s0114, Anaoc.0009s1054, Anaoc.0012s0259, Anaoc.0032s0029, Anaoc.0032s0030, Anaoc.0032s0032, Anaoc.0032s0033, Anaoc.0032s0034, Anaoc.0240s0002, Anaoc.0736s0001, Anaoc.0767s0004, Anaoc.0002s0095, Anaoc.0003s2051, Anaoc.0002s1428, Anaoc.0002s1213, Anaoc.0006s1102, Anaoc.0019s0388, Anaoc.0011s0862, Anaoc.0004s1220, Anaoc.0207s0005, Anaoc.0013s0568, Anaoc.0004s1219, Anaoc.1337s0002, Anaoc.0008s0478, Anaoc.1356s0003, Anaoc.0012s0360, Anaoc.0003s1480, Anaoc.0002s1706, Anaoc.0834s0012, Anaoc.0006s1561, Anaoc.0011s0472, Anaoc.0015s0160, Anaoc.0005s2072, Anaoc.0009s0941
